Toll-like Receptor Cascades

Organism: Mus musculus
Source: Reactome R-MMU-168898; GO: toll-like receptor signaling pathway (GO:0002224)

Inferred computationally, by protein orthology, from the curated human pathway; names of forms and residue numbers follow that pathway's proteins.

References, PMID: 14751757, 15976490, 15585605, 15950447, 12893815

Part of: Innate Immune System
Contains the pathways:
- Toll Like Receptor 5 (TLR5) Cascade
- Toll Like Receptor 2 (TLR2) Cascade
- Toll Like Receptor 4 (TLR4) Cascade
- Trafficking and processing of endosomal TLR
- Toll Like Receptor 7/8 (TLR7/8) Cascade
- Toll Like Receptor 9 (TLR9) Cascade
- Regulation of TLR by endogenous ligand
- Toll Like Receptor 10 (TLR10) Cascade
- Toll Like Receptor 3 (TLR3) Cascade

Members (sub-pathways included) (148): Ager, Alpk1, Apob, App, Atf1, Atf2, Birc2, Birc3, Bpi, Casp8, Cd14, Cd180, Cd36, Chuk, Cnpy3, Creb1, Ctsb, Ctsk, Ctsl, Ctss, Cul1, Dnm1, Dnm2, Dnm3, Dusp3, Dusp4, Dusp6, Dusp7, Ecsit, Eea1, Fadd, Fbxw11, Fga, Fgb, Fgg, Fos, Gsdmd, Gsdme, Hmgb1, Hsp90b1, Ikbkb, Ikbke, Ikbkg, Irak1, Irak2, Irf3, Irf5, Irf7, Itgam, Itgb2, Jun, Lbp, Lgmn, Lrrc14, Ly86, Ly96, Map2k3, Map2k4, Map2k6, Map2k7, Map3k1, Map3k7, Map3k8, Mapk1, Mapk10, Mapk11, Mapk14, Mapk3, Mapk7, Mapk8, Mapk9, Mapkapk2, Mapkapk3, N4bp1, Nfkb1, Nfkb2, Nfkbia, Nfkbib, Nkiras1, Nkiras2, Nlrc5, Nlrx1, Nod1, Nod2, Optn, Peli1, Peli2, Peli3, Pik3c3, Pik3r4, Plcg2, Ppp2ca, Ppp2cb, Ppp2r1a, Ppp2r1b, Ppp2r5d, Ptpn11, Ptpn4, Rbsn, Rela, Ripk1, Ripk2, Ripk3, Rps27a, Rps6ka1, Rps6ka2, Rps6ka3, Rps6ka5, S100a1, S100a8, S100a9, S100b, Sarm1, Skp1, Slc15a4, Tab1, Tab2, Tab3, Tank, Tasl, Tbk1, Ticam1, Ticam2, Tifa, Tirap, Tlr1, Tlr2, Tlr4, Tlr6, Tlr7, Tlr8, Tlr9, Tnip2, Traf2, Traf3, Traf6, Uba52, Ubb, Ubc, Ube2d1, Ube2d2a, Ube2d3, Ube2n, Ube2v1, Unc93b1, Usp14, Usp18, Vrk3